Riboflavin/FAD biosynthesis in Thermoclostridium stercorarium sub stercorarium DSM 8532

Genome GCF_000331995.1 (Clostridia); 2 of 12 orthologous groups present.

- ArfB, 2-amino-5-formylamino-6-ribosylaminopyrimidin-4-one 5'-monophosphate deformylase (COG1402; EC 3.5.1.102): CST_RS04845 (WP_015358720.1, 372 aa)
- RibF1, FAD synthase (COG0196; EC 2.7.7.2): CST_RS05125 (WP_237266375.1, 312 aa)
Not found in this genome: ribA (COG0807), gch3 (COG2429), RibD1 (COG0117), RibD2 (COG1985), RibB (COG0108), RibE (COG0054), RibC (COG0307), RibCA (COG1731), RifK (COG1339), RibL (COG0615)
